Regulon: OPUNC05G11000 targets (part 4 of 5)
Species: Oryza punctata
Database: PlantRegMap
Method: promoter scan with the factor's binding motif, no further support

Genes with the motif in their promoter, continued:
OPUNC06G16000, OPUNC06G16020, OPUNC06G16030, OPUNC06G16090, OPUNC06G16100, OPUNC06G16160, OPUNC06G16250, OPUNC06G16300, OPUNC06G16310, OPUNC06G16350, OPUNC06G16360, OPUNC06G16400, OPUNC06G16410, OPUNC06G16420, OPUNC06G16430, OPUNC06G16450, OPUNC06G16460, OPUNC06G16470, OPUNC06G16500, OPUNC06G16510, OPUNC06G16530, OPUNC06G16540, OPUNC06G16550, OPUNC06G16570, OPUNC06G16650,
OPUNC06G16700, OPUNC06G16710, OPUNC06G16720, OPUNC06G16740, OPUNC06G16750, OPUNC06G16810, OPUNC06G16820, OPUNC06G16860, OPUNC06G16880, OPUNC06G16900, OPUNC06G17000, OPUNC06G17010, OPUNC06G17020, OPUNC06G17030, OPUNC06G17060, OPUNC06G17080, OPUNC06G17130, OPUNC06G17140, OPUNC06G17150, OPUNC06G17160, OPUNC06G17180, OPUNC06G17210, OPUNC06G17230, OPUNC06G17240, OPUNC06G17270,
OPUNC06G17310, OPUNC06G17330, OPUNC06G17350, OPUNC06G17360, OPUNC06G17420, OPUNC06G17430, OPUNC06G17440, OPUNC06G17520, OPUNC06G17610, OPUNC06G17670, OPUNC06G17710, OPUNC06G17720, OPUNC06G17900, OPUNC06G17940, OPUNC06G17950, OPUNC06G17960, OPUNC06G18020, OPUNC06G18060, OPUNC06G18190, OPUNC06G18200, OPUNC06G18290, OPUNC06G18310, OPUNC06G18370, OPUNC06G18400, OPUNC06G18410,
OPUNC06G18520, OPUNC06G18530, OPUNC06G18540, OPUNC06G18630, OPUNC06G18720, OPUNC06G18730, OPUNC06G18750, OPUNC06G18870, OPUNC06G18880, OPUNC06G18930, OPUNC06G18940, OPUNC06G19020, OPUNC06G19040, OPUNC06G19050, OPUNC06G19060, OPUNC06G19080, OPUNC06G19090, OPUNC06G19100, OPUNC06G19110, OPUNC06G19130, OPUNC06G19140, OPUNC06G19160, OPUNC06G19180, OPUNC06G19250, OPUNC06G19270,
OPUNC06G19340, OPUNC06G19380, OPUNC06G19400, OPUNC06G19420, OPUNC06G19430, OPUNC06G19450, OPUNC06G19480, OPUNC06G19490, OPUNC06G19500, OPUNC06G19510, OPUNC06G19530, OPUNC06G19650, OPUNC06G19740, OPUNC06G19750, OPUNC06G19770, OPUNC06G19780, OPUNC06G19800, OPUNC06G19870, OPUNC06G19930, OPUNC06G19950, OPUNC06G19980, OPUNC06G20000, OPUNC06G20010, OPUNC06G20050, OPUNC06G20080,
OPUNC06G20150, OPUNC06G20160, OPUNC06G20180, OPUNC06G20210, OPUNC06G20220, OPUNC06G20230, OPUNC06G20260, OPUNC06G20270, OPUNC06G20350, OPUNC06G20380, OPUNC06G20420, OPUNC06G20470, OPUNC06G20490, OPUNC06G20560, OPUNC06G20640, OPUNC06G20660, OPUNC06G20740, OPUNC06G20790, OPUNC06G20800, OPUNC06G20810, OPUNC06G20830, OPUNC06G20870, OPUNC06G20910, OPUNC06G20960, OPUNC06G20990,
OPUNC06G21000, OPUNC06G21020, OPUNC06G21050, OPUNC06G21070, OPUNC06G21080, OPUNC06G21100, OPUNC06G21110, OPUNC06G21130, OPUNC06G21140, OPUNC06G21210, OPUNC06G21220, OPUNC06G21240, OPUNC06G21280, OPUNC06G21290, OPUNC06G21310, OPUNC06G21340, OPUNC06G21370, OPUNC06G21390, OPUNC06G21400, OPUNC06G21410, OPUNC06G21470, OPUNC06G21520, OPUNC06G21540, OPUNC06G21600, OPUNC06G21620,
OPUNC06G21640, OPUNC06G21660, OPUNC06G21690, OPUNC06G21700, OPUNC06G21730, OPUNC06G21740, OPUNC06G21760, OPUNC06G21770, OPUNC06G21780, OPUNC06G21790, OPUNC06G21800, OPUNC06G21810, OPUNC06G21820, OPUNC06G21850, OPUNC06G21870, OPUNC06G21960, OPUNC06G21970, OPUNC06G22030, OPUNC06G22050, OPUNC06G22080, OPUNC06G22090, OPUNC06G22110, OPUNC06G22120, OPUNC06G22140, OPUNC06G22190,
OPUNC06G22240, OPUNC06G22280, OPUNC06G22370, OPUNC06G22410, OPUNC06G22420, OPUNC06G22440, OPUNC06G22450, OPUNC06G22490, OPUNC06G22580, OPUNC06G22590, OPUNC06G22600, OPUNC06G22690, OPUNC06G22720, OPUNC06G22730, OPUNC06G22770, OPUNC06G22990, OPUNC06G23030, OPUNC06G23040, OPUNC06G23080, OPUNC06G23140, OPUNC06G23150, OPUNC06G23210, OPUNC06G23280, OPUNC06G23380, OPUNC06G23400,
OPUNC06G23420, OPUNC06G23430, OPUNC06G23470, OPUNC06G23510, OPUNC06G23600, OPUNC06G23660, OPUNC06G23670, OPUNC06G23690, OPUNC06G23710, OPUNC06G23730, OPUNC06G23750, OPUNC06G23790, OPUNC06G23840, OPUNC06G23850, OPUNC06G23900, OPUNC06G23910, OPUNC06G23920, OPUNC06G23950, OPUNC06G24020, OPUNC06G24070, OPUNC06G24080, OPUNC06G24140, OPUNC06G24160, OPUNC06G24210, OPUNC06G24220,
OPUNC06G24260, OPUNC06G24280, OPUNC06G24330, OPUNC06G24370, OPUNC06G24380, OPUNC06G24390, OPUNC06G24410, OPUNC06G24430, OPUNC06G24450, OPUNC06G24470, OPUNC06G24510, OPUNC06G24530, OPUNC06G24590, OPUNC06G24630, OPUNC06G24660, OPUNC06G24710, OPUNC06G24720, OPUNC06G24730, OPUNC06G24770, OPUNC06G24780, OPUNC06G24830, OPUNC06G24850, OPUNC06G24900, OPUNC06G24950, OPUNC06G24970,
OPUNC06G25020, OPUNC06G25150, OPUNC06G25180, OPUNC06G25230, OPUNC06G25250, OPUNC06G25260, OPUNC06G25340, OPUNC06G25370, OPUNC06G25400, OPUNC06G25430, OPUNC06G25560, OPUNC06G25570, OPUNC06G25600, OPUNC06G25630, OPUNC06G25750, OPUNC06G25770, OPUNC06G25790, OPUNC06G25820, OPUNC06G25850, OPUNC06G25870, OPUNC07G00010, OPUNC07G00040, OPUNC07G00060, OPUNC07G00080, OPUNC07G00110,
OPUNC07G00170, OPUNC07G00200, OPUNC07G00340, OPUNC07G00400, OPUNC07G00430, OPUNC07G00460, OPUNC07G00490, OPUNC07G00530, OPUNC07G00570, OPUNC07G00600, OPUNC07G00620, OPUNC07G00630, OPUNC07G00660, OPUNC07G00670, OPUNC07G00680, OPUNC07G00710, OPUNC07G00720, OPUNC07G00740, OPUNC07G00750, OPUNC07G00800, OPUNC07G00810, OPUNC07G00860, OPUNC07G00870, OPUNC07G00890, OPUNC07G00900,
OPUNC07G00940, OPUNC07G00960, OPUNC07G00990, OPUNC07G01060, OPUNC07G01070, OPUNC07G01090, OPUNC07G01170, OPUNC07G01220, OPUNC07G01260, OPUNC07G01270, OPUNC07G01310, OPUNC07G01330, OPUNC07G01350, OPUNC07G01410, OPUNC07G01480, OPUNC07G01490, OPUNC07G01520, OPUNC07G01530, OPUNC07G01540, OPUNC07G01550, OPUNC07G01570, OPUNC07G01610, OPUNC07G01660, OPUNC07G01670, OPUNC07G01680,
OPUNC07G01700, OPUNC07G01720, OPUNC07G01730, OPUNC07G01750, OPUNC07G01760, OPUNC07G01800, OPUNC07G01910, OPUNC07G01960, OPUNC07G01970, OPUNC07G02010, OPUNC07G02050, OPUNC07G02080, OPUNC07G02150, OPUNC07G02310, OPUNC07G02350, OPUNC07G02370, OPUNC07G02400, OPUNC07G02410, OPUNC07G02420, OPUNC07G02430, OPUNC07G02470, OPUNC07G02490, OPUNC07G02580, OPUNC07G02600, OPUNC07G02650,
OPUNC07G02680, OPUNC07G02730, OPUNC07G02770, OPUNC07G02810, OPUNC07G02820, OPUNC07G02830, OPUNC07G02850, OPUNC07G02860, OPUNC07G02870, OPUNC07G02890, OPUNC07G03000, OPUNC07G03020, OPUNC07G03060, OPUNC07G03100, OPUNC07G03110, OPUNC07G03120, OPUNC07G03140, OPUNC07G03150, OPUNC07G03160, OPUNC07G03180, OPUNC07G03210, OPUNC07G03220, OPUNC07G03230, OPUNC07G03250, OPUNC07G03260,
OPUNC07G03270, OPUNC07G03280, OPUNC07G03350, OPUNC07G03360, OPUNC07G03370, OPUNC07G03410, OPUNC07G03440, OPUNC07G03450, OPUNC07G03460, OPUNC07G03490, OPUNC07G03500, OPUNC07G03510, OPUNC07G03520, OPUNC07G03540, OPUNC07G03550, OPUNC07G03600, OPUNC07G03610, OPUNC07G03620, OPUNC07G03680, OPUNC07G03690, OPUNC07G03740, OPUNC07G03800, OPUNC07G03810, OPUNC07G03830, OPUNC07G03840,
OPUNC07G03910, OPUNC07G03920, OPUNC07G03940, OPUNC07G03950, OPUNC07G03980, OPUNC07G03990, OPUNC07G04070, OPUNC07G04110, OPUNC07G04130, OPUNC07G04170, OPUNC07G04180, OPUNC07G04210, OPUNC07G04220, OPUNC07G04270, OPUNC07G04280, OPUNC07G04290, OPUNC07G04300, OPUNC07G04330, OPUNC07G04380, OPUNC07G04390, OPUNC07G04500, OPUNC07G04510, OPUNC07G04520, OPUNC07G04620, OPUNC07G04640,
OPUNC07G04650, OPUNC07G04690, OPUNC07G04710, OPUNC07G04720, OPUNC07G04740, OPUNC07G04750, OPUNC07G04760, OPUNC07G04800, OPUNC07G04840, OPUNC07G04960, OPUNC07G04970, OPUNC07G05010, OPUNC07G05020, OPUNC07G05030, OPUNC07G05050, OPUNC07G05100, OPUNC07G05130, OPUNC07G05200, OPUNC07G05250, OPUNC07G05300, OPUNC07G05320, OPUNC07G05380, OPUNC07G05520, OPUNC07G05590, OPUNC07G05610,
OPUNC07G05650, OPUNC07G05670, OPUNC07G05810, OPUNC07G05830, OPUNC07G05840, OPUNC07G05880, OPUNC07G05900, OPUNC07G05920, OPUNC07G05970, OPUNC07G06010, OPUNC07G06020, OPUNC07G06070, OPUNC07G06100, OPUNC07G06170, OPUNC07G06240, OPUNC07G06270, OPUNC07G06280, OPUNC07G06360, OPUNC07G06370, OPUNC07G06380, OPUNC07G06420, OPUNC07G06560, OPUNC07G06570, OPUNC07G06580, OPUNC07G06590,
OPUNC07G06600, OPUNC07G06630, OPUNC07G06700, OPUNC07G06730, OPUNC07G06790, OPUNC07G06860, OPUNC07G06870, OPUNC07G06900, OPUNC07G06930, OPUNC07G06940, OPUNC07G07000, OPUNC07G07070, OPUNC07G07080, OPUNC07G07110, OPUNC07G07190, OPUNC07G07200, OPUNC07G07290, OPUNC07G07300, OPUNC07G07310, OPUNC07G07340, OPUNC07G07370, OPUNC07G07380, OPUNC07G07400, OPUNC07G07420, OPUNC07G07440,
OPUNC07G07450, OPUNC07G07480, OPUNC07G07490, OPUNC07G07500, OPUNC07G07530, OPUNC07G07560, OPUNC07G07580, OPUNC07G07600, OPUNC07G07630, OPUNC07G07640, OPUNC07G07650, OPUNC07G07740, OPUNC07G07800, OPUNC07G07920, OPUNC07G07930, OPUNC07G07950, OPUNC07G08010, OPUNC07G08020, OPUNC07G08090, OPUNC07G08110, OPUNC07G08120, OPUNC07G08160, OPUNC07G08170, OPUNC07G08230, OPUNC07G08260,
OPUNC07G08320, OPUNC07G08360, OPUNC07G08370, OPUNC07G08390, OPUNC07G08430, OPUNC07G08440, OPUNC07G08500, OPUNC07G08570, OPUNC07G08640, OPUNC07G08670, OPUNC07G08700, OPUNC07G08720, OPUNC07G08750, OPUNC07G08760, OPUNC07G08830, OPUNC07G08910, OPUNC07G08950, OPUNC07G08980, OPUNC07G08990, OPUNC07G09070, OPUNC07G09100, OPUNC07G09130, OPUNC07G09150, OPUNC07G09220, OPUNC07G09330,
OPUNC07G09350, OPUNC07G09380, OPUNC07G09390, OPUNC07G09450, OPUNC07G09480, OPUNC07G09550, OPUNC07G09560, OPUNC07G09570, OPUNC07G09730, OPUNC07G09800, OPUNC07G09870, OPUNC07G09960, OPUNC07G10000, OPUNC07G10010, OPUNC07G10050, OPUNC07G10090, OPUNC07G10210, OPUNC07G10250, OPUNC07G10270, OPUNC07G10280, OPUNC07G10370, OPUNC07G10430, OPUNC07G10480, OPUNC07G10750, OPUNC07G10790,
OPUNC07G10820, OPUNC07G10840, OPUNC07G10850, OPUNC07G10920, OPUNC07G10970, OPUNC07G11130, OPUNC07G11160, OPUNC07G11220, OPUNC07G11230, OPUNC07G11270, OPUNC07G11370, OPUNC07G11490, OPUNC07G11530, OPUNC07G11540, OPUNC07G11550, OPUNC07G11610, OPUNC07G11620, OPUNC07G11630, OPUNC07G11640, OPUNC07G11660, OPUNC07G11670, OPUNC07G11680, OPUNC07G11720, OPUNC07G11750, OPUNC07G11770,
OPUNC07G11850, OPUNC07G11860, OPUNC07G11890, OPUNC07G11990, OPUNC07G12100, OPUNC07G12230, OPUNC07G12240, OPUNC07G12280, OPUNC07G12400, OPUNC07G12410, OPUNC07G12430, OPUNC07G12480, OPUNC07G12500, OPUNC07G12510, OPUNC07G12580, OPUNC07G12590, OPUNC07G12650, OPUNC07G12660, OPUNC07G12670, OPUNC07G12720, OPUNC07G12770, OPUNC07G12790, OPUNC07G12820, OPUNC07G12870, OPUNC07G12880,
OPUNC07G12890, OPUNC07G12910, OPUNC07G12920, OPUNC07G12940, OPUNC07G12950, OPUNC07G12970, OPUNC07G13000, OPUNC07G13030, OPUNC07G13040, OPUNC07G13080, OPUNC07G13100, OPUNC07G13120, OPUNC07G13160, OPUNC07G13170, OPUNC07G13240, OPUNC07G13310, OPUNC07G13350, OPUNC07G13410, OPUNC07G13420, OPUNC07G13430, OPUNC07G13460, OPUNC07G13500, OPUNC07G13510, OPUNC07G13580, OPUNC07G13610,
OPUNC07G13620, OPUNC07G13640, OPUNC07G13660, OPUNC07G13700, OPUNC07G13810, OPUNC07G13830, OPUNC07G13980, OPUNC07G14010, OPUNC07G14030, OPUNC07G14130, OPUNC07G14410, OPUNC07G14470, OPUNC07G14480, OPUNC07G14510, OPUNC07G14530, OPUNC07G14540, OPUNC07G14760, OPUNC07G14790, OPUNC07G14820, OPUNC07G14860, OPUNC07G14870, OPUNC07G14910, OPUNC07G14930, OPUNC07G14940, OPUNC07G14970,
OPUNC07G14980, OPUNC07G15000, OPUNC07G15020, OPUNC07G15040, OPUNC07G15060, OPUNC07G15080, OPUNC07G15170, OPUNC07G15180, OPUNC07G15240, OPUNC07G15400, OPUNC07G15440, OPUNC07G15490, OPUNC07G15560, OPUNC07G15600, OPUNC07G15690, OPUNC07G15830, OPUNC07G15840, OPUNC07G15960, OPUNC07G16060, OPUNC07G16100, OPUNC07G16210, OPUNC07G16290, OPUNC07G16300, OPUNC07G16330, OPUNC07G16380,
OPUNC07G16390, OPUNC07G16400, OPUNC07G16420, OPUNC07G16520, OPUNC07G16540, OPUNC07G16580, OPUNC07G16610, OPUNC07G16650, OPUNC07G16700, OPUNC07G16760, OPUNC07G16770, OPUNC07G16830, OPUNC07G16840, OPUNC07G16850, OPUNC07G16990, OPUNC07G17000, OPUNC07G17110, OPUNC07G17250, OPUNC07G17270, OPUNC07G17280, OPUNC07G17320, OPUNC07G17360, OPUNC07G17420, OPUNC07G17430, OPUNC07G17490,
OPUNC07G17530, OPUNC07G17620, OPUNC07G17640, OPUNC07G17650, OPUNC07G17700, OPUNC07G17720, OPUNC07G17740, OPUNC07G17790, OPUNC07G17800, OPUNC07G17840, OPUNC07G17860, OPUNC07G17870, OPUNC07G17880, OPUNC07G17910, OPUNC07G17920, OPUNC07G17980, OPUNC07G18010, OPUNC07G18040, OPUNC07G18060, OPUNC07G18070, OPUNC07G18090, OPUNC07G18100, OPUNC07G18110, OPUNC07G18120, OPUNC07G18130,
OPUNC07G18140, OPUNC07G18160, OPUNC07G18170, OPUNC07G18250, OPUNC07G18310, OPUNC07G18390, OPUNC07G18400, OPUNC07G18420, OPUNC07G18460, OPUNC07G18560, OPUNC07G18620, OPUNC07G18700, OPUNC07G18710, OPUNC07G18740, OPUNC07G18750, OPUNC07G18790, OPUNC07G18820, OPUNC07G18830, OPUNC07G18840, OPUNC07G18870, OPUNC07G18880, OPUNC07G18900, OPUNC07G18920, OPUNC07G19060, OPUNC07G19100,
OPUNC07G19160, OPUNC07G19170, OPUNC07G19190, OPUNC07G19240, OPUNC07G19250, OPUNC07G19270, OPUNC07G19290, OPUNC07G19300, OPUNC07G19330, OPUNC07G19410, OPUNC07G19480, OPUNC07G19490, OPUNC07G19500, OPUNC07G19570, OPUNC07G19590, OPUNC07G19640, OPUNC07G19650, OPUNC07G19730, OPUNC07G19770, OPUNC07G19790, OPUNC07G19810, OPUNC07G19850, OPUNC07G19870, OPUNC07G19880, OPUNC07G19890,
OPUNC07G19910, OPUNC07G19920, OPUNC07G19940, OPUNC07G19980, OPUNC07G20020, OPUNC07G20060, OPUNC07G20110, OPUNC07G20140, OPUNC07G20160, OPUNC07G20170, OPUNC07G20230, OPUNC07G20240, OPUNC07G20260, OPUNC07G20280, OPUNC07G20300, OPUNC07G20310, OPUNC07G20320, OPUNC07G20330, OPUNC07G20350, OPUNC07G20360, OPUNC07G20450, OPUNC07G20470, OPUNC07G20490, OPUNC07G20510, OPUNC07G20540,
OPUNC07G20620, OPUNC07G20630, OPUNC07G20710, OPUNC07G20720, OPUNC07G20750, OPUNC07G20760, OPUNC07G20800, OPUNC07G20850, OPUNC07G20870, OPUNC07G20930, OPUNC07G20940, OPUNC07G20950, OPUNC07G20970, OPUNC07G20990, OPUNC07G21040, OPUNC07G21070, OPUNC07G21090, OPUNC07G21100, OPUNC07G21120, OPUNC07G21160, OPUNC07G21170, OPUNC07G21180, OPUNC07G21200, OPUNC07G21210, OPUNC07G21220,
OPUNC07G21250, OPUNC07G21290, OPUNC07G21310, OPUNC07G21340, OPUNC07G21400, OPUNC07G21420, OPUNC07G21430, OPUNC07G21470, OPUNC07G21480, OPUNC07G21490, OPUNC07G21500, OPUNC07G21630, OPUNC07G21640, OPUNC07G21660, OPUNC07G21690, OPUNC07G21710, OPUNC07G21720, OPUNC07G21740, OPUNC07G21870, OPUNC07G21880, OPUNC07G21910, OPUNC07G21920, OPUNC07G21950, OPUNC07G21960, OPUNC07G22030,
OPUNC07G22050, OPUNC07G22090, OPUNC07G22100, OPUNC07G22120, OPUNC07G22140, OPUNC07G22160, OPUNC07G22210, OPUNC07G22220, OPUNC07G22230, OPUNC07G22310, OPUNC07G22380, OPUNC07G22400, OPUNC07G22440, OPUNC07G22450, OPUNC07G22470, OPUNC07G22480, OPUNC07G22530, OPUNC07G22540, OPUNC07G22550, OPUNC07G22560, OPUNC07G22600, OPUNC07G22650, OPUNC07G22660, OPUNC07G22690, OPUNC07G22700,
OPUNC07G22720, OPUNC07G22750, OPUNC07G22770, OPUNC07G22840, OPUNC07G22860, OPUNC07G22880, OPUNC07G22900, OPUNC07G22920, OPUNC07G22960, OPUNC07G22970, OPUNC07G23060, OPUNC07G23070, OPUNC07G23090, OPUNC07G23170, OPUNC07G23230, OPUNC07G23250, OPUNC07G23310, OPUNC07G23320, OPUNC07G23360, OPUNC07G23440, OPUNC07G23480, OPUNC07G23490, OPUNC07G23510, OPUNC07G23520, OPUNC07G23550,
OPUNC07G23590, OPUNC07G23620, OPUNC07G23630, OPUNC07G23640, OPUNC07G23690, OPUNC07G23700, OPUNC07G23710, OPUNC07G23720, OPUNC07G23740, OPUNC07G23760, OPUNC07G23800, OPUNC07G23830, OPUNC07G23840, OPUNC07G24020, OPUNC07G24040, OPUNC07G24150, OPUNC07G24270, OPUNC07G24310, OPUNC07G24320, OPUNC07G24370, OPUNC07G24400, OPUNC07G24450, OPUNC07G24460, OPUNC07G24520, OPUNC07G24820,
OPUNC07G24880, OPUNC07G24930, OPUNC07G24950, OPUNC07G25080, OPUNC07G25110, OPUNC07G25180, OPUNC07G25250, OPUNC07G25320, OPUNC07G25340, OPUNC07G25370, OPUNC07G25410, OPUNC07G25450, OPUNC07G25550, OPUNC07G25600, OPUNC07G25610, OPUNC07G25640, OPUNC07G25650, OPUNC07G25680, OPUNC07G25740, OPUNC07G25890, OPUNC08G00040, OPUNC08G00140, OPUNC08G00200, OPUNC08G00260, OPUNC08G00290,
OPUNC08G00340, OPUNC08G00430, OPUNC08G00470, OPUNC08G00510, OPUNC08G00550, OPUNC08G00560, OPUNC08G00640, OPUNC08G00700, OPUNC08G00720, OPUNC08G00760, OPUNC08G00790, OPUNC08G00800, OPUNC08G00860, OPUNC08G00900, OPUNC08G00910, OPUNC08G00940, OPUNC08G00960, OPUNC08G00990, OPUNC08G01020, OPUNC08G01120, OPUNC08G01140, OPUNC08G01150, OPUNC08G01160, OPUNC08G01190, OPUNC08G01230,
OPUNC08G01270, OPUNC08G01300, OPUNC08G01310, OPUNC08G01340, OPUNC08G01360, OPUNC08G01370, OPUNC08G01460, OPUNC08G01490, OPUNC08G01500, OPUNC08G01660, OPUNC08G01710, OPUNC08G01730, OPUNC08G01800, OPUNC08G01810, OPUNC08G01830, OPUNC08G01900, OPUNC08G01910, OPUNC08G01960, OPUNC08G01970, OPUNC08G02000, OPUNC08G02010, OPUNC08G02070, OPUNC08G02090, OPUNC08G02100, OPUNC08G02110,
OPUNC08G02180, OPUNC08G02220, OPUNC08G02250, OPUNC08G02260, OPUNC08G02270, OPUNC08G02300, OPUNC08G02360, OPUNC08G02410, OPUNC08G02420, OPUNC08G02430, OPUNC08G02470, OPUNC08G02510, OPUNC08G02530, OPUNC08G02540, OPUNC08G02560, OPUNC08G02580, OPUNC08G02600, OPUNC08G02610, OPUNC08G02640, OPUNC08G02710, OPUNC08G02770, OPUNC08G02780, OPUNC08G02810, OPUNC08G02840, OPUNC08G02870,
OPUNC08G02880, OPUNC08G02910, OPUNC08G02960, OPUNC08G02970, OPUNC08G03020, OPUNC08G03030, OPUNC08G03070, OPUNC08G03130, OPUNC08G03220, OPUNC08G03230, OPUNC08G03250, OPUNC08G03300, OPUNC08G03340, OPUNC08G03350, OPUNC08G03360, OPUNC08G03390, OPUNC08G03420, OPUNC08G03430, OPUNC08G03460, OPUNC08G03470, OPUNC08G03480, OPUNC08G03530, OPUNC08G03540, OPUNC08G03560, OPUNC08G03610,
OPUNC08G03650, OPUNC08G03660, OPUNC08G03670, OPUNC08G03700, OPUNC08G03730, OPUNC08G03740, OPUNC08G03760, OPUNC08G03920, OPUNC08G04000, OPUNC08G04010, OPUNC08G04120, OPUNC08G04170, OPUNC08G04180, OPUNC08G04210, OPUNC08G04270, OPUNC08G04280, OPUNC08G04310, OPUNC08G04370, OPUNC08G04390, OPUNC08G04400, OPUNC08G04410, OPUNC08G04430, OPUNC08G04440, OPUNC08G04500, OPUNC08G04550,
OPUNC08G04560, OPUNC08G04570, OPUNC08G04590, OPUNC08G04600, OPUNC08G04620, OPUNC08G04630, OPUNC08G04670, OPUNC08G04700, OPUNC08G04710, OPUNC08G04730, OPUNC08G04740, OPUNC08G04770, OPUNC08G04800, OPUNC08G04850, OPUNC08G04880, OPUNC08G04960, OPUNC08G04970, OPUNC08G05090, OPUNC08G05120, OPUNC08G05130, OPUNC08G05160, OPUNC08G05220, OPUNC08G05260, OPUNC08G05290, OPUNC08G05480,
OPUNC08G05530, OPUNC08G05660, OPUNC08G05690, OPUNC08G05710, OPUNC08G05720, OPUNC08G05820, OPUNC08G05840, OPUNC08G05850, OPUNC08G05870, OPUNC08G05930, OPUNC08G05940, OPUNC08G05960, OPUNC08G05970, OPUNC08G06020, OPUNC08G06030, OPUNC08G06040, OPUNC08G06100, OPUNC08G06180, OPUNC08G06220, OPUNC08G06260, OPUNC08G06270, OPUNC08G06360, OPUNC08G06380, OPUNC08G06390, OPUNC08G06400,
OPUNC08G06530, OPUNC08G06540, OPUNC08G06590, OPUNC08G06660, OPUNC08G06670, OPUNC08G06700, OPUNC08G06770, OPUNC08G06780, OPUNC08G06790, OPUNC08G06810, OPUNC08G06860, OPUNC08G06890, OPUNC08G06940, OPUNC08G06980, OPUNC08G07000, OPUNC08G07020, OPUNC08G07050, OPUNC08G07070, OPUNC08G07120, OPUNC08G07130, OPUNC08G07140, OPUNC08G07270, OPUNC08G07300, OPUNC08G07330, OPUNC08G07350,
OPUNC08G07360, OPUNC08G07380, OPUNC08G07410, OPUNC08G07450, OPUNC08G07590, OPUNC08G07600, OPUNC08G07620, OPUNC08G07660, OPUNC08G07720, OPUNC08G07730, OPUNC08G07820, OPUNC08G07840, OPUNC08G07850, OPUNC08G07860, OPUNC08G07870, OPUNC08G07930, OPUNC08G07950, OPUNC08G07970, OPUNC08G07990, OPUNC08G08000, OPUNC08G08070, OPUNC08G08080, OPUNC08G08110, OPUNC08G08120, OPUNC08G08160,
OPUNC08G08180, OPUNC08G08200, OPUNC08G08230, OPUNC08G08250, OPUNC08G08370, OPUNC08G08430, OPUNC08G08470, OPUNC08G08540, OPUNC08G08590, OPUNC08G08660, OPUNC08G08680, OPUNC08G08750, OPUNC08G08760, OPUNC08G08790, OPUNC08G08810, OPUNC08G08830, OPUNC08G08880, OPUNC08G09040, OPUNC08G09080, OPUNC08G09100, OPUNC08G09120, OPUNC08G09150, OPUNC08G09270, OPUNC08G09380, OPUNC08G09410,
OPUNC08G09500, OPUNC08G09510, OPUNC08G09550, OPUNC08G09560, OPUNC08G09580, OPUNC08G09590, OPUNC08G09600, OPUNC08G09610, OPUNC08G09630, OPUNC08G09660, OPUNC08G09760, OPUNC08G09810, OPUNC08G09820, OPUNC08G09880, OPUNC08G09900, OPUNC08G09930, OPUNC08G09940, OPUNC08G09960, OPUNC08G09970, OPUNC08G09980, OPUNC08G09990, OPUNC08G10040, OPUNC08G10060, OPUNC08G10150, OPUNC08G10170,
OPUNC08G10190, OPUNC08G10200, OPUNC08G10300, OPUNC08G10340, OPUNC08G10350, OPUNC08G10490, OPUNC08G10580, OPUNC08G10590, OPUNC08G10630, OPUNC08G10650, OPUNC08G10670, OPUNC08G10680, OPUNC08G10690, OPUNC08G10750, OPUNC08G10870, OPUNC08G11050, OPUNC08G11060, OPUNC08G11070, OPUNC08G11090, OPUNC08G11180, OPUNC08G11250, OPUNC08G11290, OPUNC08G11360, OPUNC08G11380, OPUNC08G11400,
OPUNC08G11420, OPUNC08G11440, OPUNC08G11490, OPUNC08G11590, OPUNC08G11620, OPUNC08G11660, OPUNC08G11690, OPUNC08G11760, OPUNC08G11770, OPUNC08G11800, OPUNC08G11810, OPUNC08G11830, OPUNC08G11890, OPUNC08G11930, OPUNC08G11940, OPUNC08G11980, OPUNC08G12060, OPUNC08G12090, OPUNC08G12110, OPUNC08G12180, OPUNC08G12230, OPUNC08G12240, OPUNC08G12400, OPUNC08G12410, OPUNC08G12420,
OPUNC08G12460, OPUNC08G12540, OPUNC08G12570, OPUNC08G12580, OPUNC08G12610, OPUNC08G12620, OPUNC08G12680, OPUNC08G12710, OPUNC08G12720, OPUNC08G12830, OPUNC08G12840, OPUNC08G12850, OPUNC08G12900, OPUNC08G12980, OPUNC08G12990, OPUNC08G13000, OPUNC08G13020, OPUNC08G13100, OPUNC08G13110, OPUNC08G13130, OPUNC08G13180, OPUNC08G13220, OPUNC08G13240, OPUNC08G13270, OPUNC08G13280,
OPUNC08G13300, OPUNC08G13320, OPUNC08G13370, OPUNC08G13420, OPUNC08G13470, OPUNC08G13480, OPUNC08G13490, OPUNC08G13500, OPUNC08G13520, OPUNC08G13530, OPUNC08G13560, OPUNC08G13580, OPUNC08G13640, OPUNC08G13670, OPUNC08G13760, OPUNC08G13790, OPUNC08G13800, OPUNC08G13850, OPUNC08G13900, OPUNC08G13910, OPUNC08G13930, OPUNC08G13950, OPUNC08G13980, OPUNC08G14050, OPUNC08G14070,
OPUNC08G14080, OPUNC08G14140, OPUNC08G14170, OPUNC08G14200, OPUNC08G14340, OPUNC08G14350, OPUNC08G14410, OPUNC08G14440, OPUNC08G14450, OPUNC08G14470, OPUNC08G14510, OPUNC08G14530, OPUNC08G14640, OPUNC08G14700, OPUNC08G14710, OPUNC08G14820, OPUNC08G14880, OPUNC08G14920, OPUNC08G14960, OPUNC08G15050, OPUNC08G15110, OPUNC08G15160, OPUNC08G15200, OPUNC08G15210, OPUNC08G15270,
OPUNC08G15280, OPUNC08G15290, OPUNC08G15310, OPUNC08G15330, OPUNC08G15420, OPUNC08G15470, OPUNC08G15520, OPUNC08G15530, OPUNC08G15550, OPUNC08G15560, OPUNC08G15590, OPUNC08G15600, OPUNC08G15630, OPUNC08G15650, OPUNC08G15670, OPUNC08G15700, OPUNC08G15720, OPUNC08G15770, OPUNC08G15820, OPUNC08G15860, OPUNC08G15900, OPUNC08G15910, OPUNC08G15980, OPUNC08G16030, OPUNC08G16040,
OPUNC08G16100, OPUNC08G16130, OPUNC08G16260, OPUNC08G16300, OPUNC08G16320, OPUNC08G16410, OPUNC08G16420, OPUNC08G16430, OPUNC08G16450, OPUNC08G16460, OPUNC08G16510, OPUNC08G16530, OPUNC08G16540, OPUNC08G16550, OPUNC08G16580, OPUNC08G16590, OPUNC08G16600, OPUNC08G16610, OPUNC08G16620, OPUNC08G16640, OPUNC08G16670, OPUNC08G16680, OPUNC08G16710, OPUNC08G16720, OPUNC08G16830,
OPUNC08G16880, OPUNC08G16950, OPUNC08G17070, OPUNC08G17110, OPUNC08G17150, OPUNC08G17240, OPUNC08G17320, OPUNC08G17420, OPUNC08G17440, OPUNC08G17450, OPUNC08G17460, OPUNC08G17480, OPUNC08G17500, OPUNC08G17520, OPUNC08G17590, OPUNC08G17610, OPUNC08G17670, OPUNC08G17680, OPUNC08G17740, OPUNC08G17840, OPUNC08G17970, OPUNC08G18000, OPUNC08G18010, OPUNC08G18050, OPUNC08G18060,
OPUNC08G18140, OPUNC08G18170, OPUNC08G18190, OPUNC08G18200, OPUNC08G18210, OPUNC08G18230, OPUNC08G18240, OPUNC08G18260, OPUNC08G18280, OPUNC08G18290, OPUNC08G18310, OPUNC08G18320, OPUNC08G18340, OPUNC08G18350, OPUNC08G18390, OPUNC08G18470, OPUNC08G18490, OPUNC08G18570, OPUNC08G18580, OPUNC08G18640, OPUNC08G18660, OPUNC08G18670, OPUNC08G18680, OPUNC08G18740, OPUNC08G18760,
OPUNC08G18800, OPUNC08G18810, OPUNC08G18820, OPUNC08G18850, OPUNC08G18870, OPUNC08G18880, OPUNC08G18970, OPUNC08G19040, OPUNC08G19050, OPUNC08G19170, OPUNC08G19190, OPUNC08G19200, OPUNC08G19230, OPUNC08G19260, OPUNC08G19270, OPUNC08G19320, OPUNC08G19330, OPUNC08G19350, OPUNC08G19430, OPUNC08G19440, OPUNC08G19470, OPUNC08G19490, OPUNC08G19500, OPUNC08G19540, OPUNC08G19560,
OPUNC08G19600, OPUNC08G19610, OPUNC08G19650, OPUNC08G19660, OPUNC08G19680, OPUNC08G19710, OPUNC08G19740, OPUNC08G19810, OPUNC08G19830, OPUNC08G19840, OPUNC08G19850, OPUNC08G19900, OPUNC08G19970, OPUNC08G19980, OPUNC08G20000, OPUNC08G20150, OPUNC08G20190, OPUNC08G20200, OPUNC08G20230, OPUNC08G20240, OPUNC08G20270, OPUNC08G20300, OPUNC08G20310, OPUNC08G20330, OPUNC08G20340,
OPUNC08G20490, OPUNC08G20510, OPUNC08G20570, OPUNC08G20610, OPUNC08G20660, OPUNC08G20670, OPUNC08G20700, OPUNC08G20720, OPUNC08G20750, OPUNC08G20810, OPUNC08G20880, OPUNC08G20910, OPUNC08G20930, OPUNC08G20940, OPUNC08G21010, OPUNC08G21020, OPUNC08G21240, OPUNC08G21340, OPUNC08G21390, OPUNC08G21400, OPUNC08G21460, OPUNC08G21480, OPUNC08G21520, OPUNC08G21530, OPUNC08G21550,
OPUNC08G21590, OPUNC08G21610, OPUNC08G21630, OPUNC08G21640, OPUNC08G21710, OPUNC08G21720, OPUNC08G21740, OPUNC08G21790, OPUNC08G21810, OPUNC08G21830, OPUNC08G21870, OPUNC08G21900, OPUNC08G21910, OPUNC08G21920, OPUNC08G21950, OPUNC08G21980, OPUNC08G21990, OPUNC08G22000, OPUNC08G22060, OPUNC09G00080, OPUNC09G00100, OPUNC09G00120, OPUNC09G00130, OPUNC09G00240, OPUNC09G00290,
OPUNC09G00310, OPUNC09G00330, OPUNC09G00370, OPUNC09G00400, OPUNC09G00450, OPUNC09G00480, OPUNC09G00520, OPUNC09G00540, OPUNC09G00580, OPUNC09G00800, OPUNC09G00960, OPUNC09G01140, OPUNC09G01200, OPUNC09G01270, OPUNC09G01290, OPUNC09G01320, OPUNC09G01340, OPUNC09G01440, OPUNC09G01550, OPUNC09G01620, OPUNC09G01660, OPUNC09G01720, OPUNC09G01730, OPUNC09G01740, OPUNC09G01790,
OPUNC09G01800, OPUNC09G01850, OPUNC09G01860, OPUNC09G01870, OPUNC09G01930, OPUNC09G01970, OPUNC09G02030, OPUNC09G02040, OPUNC09G02070, OPUNC09G02100, OPUNC09G02150, OPUNC09G02160, OPUNC09G02360, OPUNC09G02410, OPUNC09G02450, OPUNC09G02460, OPUNC09G02470, OPUNC09G02490, OPUNC09G02500, OPUNC09G02530, OPUNC09G02540, OPUNC09G02550, OPUNC09G02600, OPUNC09G02610, OPUNC09G02650,
OPUNC09G02720, OPUNC09G02760, OPUNC09G02820, OPUNC09G02840, OPUNC09G02850, OPUNC09G02870, OPUNC09G02920, OPUNC09G02940, OPUNC09G02960, OPUNC09G02970, OPUNC09G02990, OPUNC09G03000, OPUNC09G03010, OPUNC09G03120, OPUNC09G03260, OPUNC09G03270, OPUNC09G03330, OPUNC09G03370, OPUNC09G03380, OPUNC09G03460, OPUNC09G03490, OPUNC09G03500, OPUNC09G03510, OPUNC09G03550, OPUNC09G03740,
OPUNC09G03760, OPUNC09G03770, OPUNC09G03810, OPUNC09G03820, OPUNC09G03840, OPUNC09G03880, OPUNC09G03890, OPUNC09G03900, OPUNC09G03930, OPUNC09G03940, OPUNC09G03950, OPUNC09G03980, OPUNC09G03990, OPUNC09G04050, OPUNC09G04160, OPUNC09G04170, OPUNC09G04230, OPUNC09G04260, OPUNC09G04370, OPUNC09G04520, OPUNC09G04530, OPUNC09G04550, OPUNC09G04570, OPUNC09G04630, OPUNC09G04870,
OPUNC09G04920, OPUNC09G04930, OPUNC09G04950, OPUNC09G05020, OPUNC09G05060, OPUNC09G05090, OPUNC09G05110, OPUNC09G05380, OPUNC09G05450, OPUNC09G05460, OPUNC09G05570, OPUNC09G05580, OPUNC09G05590, OPUNC09G05620, OPUNC09G05670, OPUNC09G05680, OPUNC09G05740, OPUNC09G05820, OPUNC09G05840, OPUNC09G05850, OPUNC09G06060, OPUNC09G06100, OPUNC09G06140, OPUNC09G06210, OPUNC09G06220,
OPUNC09G06240, OPUNC09G06250, OPUNC09G06350, OPUNC09G06360, OPUNC09G06370, OPUNC09G06380, OPUNC09G06450, OPUNC09G06470, OPUNC09G06520, OPUNC09G06630, OPUNC09G06680, OPUNC09G06700, OPUNC09G06730, OPUNC09G06740, OPUNC09G06810, OPUNC09G06840, OPUNC09G06860, OPUNC09G06890, OPUNC09G06910, OPUNC09G06930, OPUNC09G06940, OPUNC09G06950, OPUNC09G06990, OPUNC09G07000, OPUNC09G07020,
OPUNC09G07030, OPUNC09G07040, OPUNC09G07080, OPUNC09G07100, OPUNC09G07120, OPUNC09G07140, OPUNC09G07150, OPUNC09G07160, OPUNC09G07230, OPUNC09G07250, OPUNC09G07270, OPUNC09G07280, OPUNC09G07290, OPUNC09G07440, OPUNC09G07470, OPUNC09G07500, OPUNC09G07510, OPUNC09G07560, OPUNC09G07580, OPUNC09G07600, OPUNC09G07750, OPUNC09G07760, OPUNC09G07770, OPUNC09G07780, OPUNC09G07800
